Organism: Rattus norvegicus (translated from human by orthology)

Regulation collected from pathway and interaction resources:
1. Rtn4r (Reticulon-4 receptor) acts on [this gene product] [CellChatDB, CellPhoneDB, ICELLNET; PMID 31462748, 30477585]
2. Rtn4rl1 acts on [this gene product] [ICELLNET; PMID 30477585]
3. Rtn4rl2 acts on [this gene product] [ICELLNET; PMID 30477585]
4. Tax1bp3 (Tax1-binding protein 3) acts on [this gene product] [CellChatDB, CellPhoneDB; PMID 31462748]
5. Tp53 (Cellular tumor antigen p53) activates [this gene product] [SPIKE, Wang; PMID 18431400]
6. Tp53 (Cellular tumor antigen p53) induces transcription of [this gene product] [DoRothEA-reviews, GEREDB, KEGG, ReMap, RegNetwork, TRED, TRRUST, DoRothEA confidence A; PMID 10945020, 11875720, 20351806]
7. Mbd2 induces transcription of [this gene product] [ExTRI, ReMap, TRRUST, DoRothEA confidence B; PMID 21724586]
8. Binding partners, no direction known: Baiap2 [HPRD, Lit-BM-17, SPIKE; PMID 10343108, 16713569]; Baiap3 [HPRD, Lit-BM-17; PMID 9790924]; Dlg4 [HPRD, LMPID; PMID 11937501, 23782696]; Elmo1 [HINT, KEGG; PMID 17960134, 21930703]; Magi1 [HPRD, LMPID, Lit-BM-17; PMID 9647739, 23782696]; Magi3 [DOMINO, HPRD, LMPID, SPIKE; PMID 10748157, 23782696]

Target: Adgrb1
Identifier: A0A8I5Y6L4